A KEGG organism pathway
Organism: Pseudomonas agarici (Prokaryotes > Bacteria > other Gammaproteobacteria > Pseudomonas)
The steps and any description are KEGG's general ones. This genome's genes are matched to them by orthology.
Only part of this genome's gene assignments is listed here.

[Reactions]
* dTDP-4-oxo-6-deoxy-D-glucose <=> dTDP-4-dehydro-beta-L-rhamnose (R06514, EC 5.1.3.13). Catalysed by dTDP-4-dehydrorhamnose 3,5-epimerase: AWM79_15265.

This pathway is Polyketide sugar unit biosynthesis - Pseudomonas agarici.
KEGG pathway pagb00523
Class: Metabolism > Metabolism of terpenoids and polyketides

[Modules complete in this genome]
* dTDP-L-Rha biosynthesis, Glc-1P => dTDP-L-Rha (M00793)
